Pathway: Aminoacyl-tRNA biosynthesis - Jeongeupia wiesaeckerbachi
KEGG pathway jwk00970
Organism: Jeongeupia wiesaeckerbachi (Prokaryotes > Bacteria > Betaproteobacteria > Jeongeupia)
Genes are placed on KEGG's reference pathway by orthology. The organism may not use every step.
Only part of this genome's gene assignments is listed here.
Class: Genetic Information Processing > Translation

## Reactions
L-Tyrosine => L-Tyrosyl-tRNA(Tyr). ATP + L-Tyrosine + tRNA(Tyr) <=> AMP + Diphosphate + L-Tyrosyl-tRNA(Tyr) (R02918, EC 6.1.1.1). Catalysed by tyrosyl-tRNA synthetase: tyrS (R0382_000806).
L-Alanine => L-Alanyl-tRNA. ATP + L-Alanine + tRNA(Ala) <=> AMP + Diphosphate + L-Alanyl-tRNA (R03038, EC 6.1.1.7). Catalysed by alanyl-tRNA synthetase: alaS (R0382_002470).
L-Arginine => L-Arginyl-tRNA(Arg). ATP + L-Arginine + tRNA(Arg) <=> AMP + Diphosphate + L-Arginyl-tRNA(Arg) (R03646, EC 6.1.1.19). Catalysed by arginyl-tRNA synthetase: argS (R0382_000358).
L-Asparaginyl-tRNA(Asn) => L-Aspartyl-tRNA(Asn). L-Asparaginyl-tRNA(Asn) + L-Glutamate + Orthophosphate + ADP <=> L-Aspartyl-tRNA(Asn) + L-Glutamine + ATP + H2O (R04212, EC 6.3.5.6). Catalysed by aspartyl-tRNA(Asn)/glutamyl-tRNA(Gln) amidotransferase subunit A: gatA (R0382_000560); aspartyl-tRNA(Asn)/glutamyl-tRNA(Gln) amidotransferase subunit B: gatB (R0382_000561); aspartyl-tRNA(Asn)/glutamyl-tRNA(Gln) amidotransferase subunit C: gatC (R0382_000558).
L-Cysteine => L-Cysteinyl-tRNA(Cys). ATP + L-Cysteine + tRNA(Cys) <=> AMP + Diphosphate + L-Cysteinyl-tRNA(Cys) (R03650, EC 6.1.1.16). Catalysed by cysteinyl-tRNA synthetase: cysS (R0382_002988).
Glutaminyl-tRNA => L-Glutamyl-tRNA(Gln). Glutaminyl-tRNA + L-Glutamate + Orthophosphate + ADP <=> L-Glutamyl-tRNA(Gln) + L-Glutamine + ATP + H2O (R03905, EC 6.3.5.7). Catalysed by aspartyl-tRNA(Asn)/glutamyl-tRNA(Gln) amidotransferase subunit A: gatA; aspartyl-tRNA(Asn)/glutamyl-tRNA(Gln) amidotransferase subunit B: gatB; aspartyl-tRNA(Asn)/glutamyl-tRNA(Gln) amidotransferase subunit C: gatC.
Glycine => Glycyl-tRNA(Gly). ATP + Glycine + tRNA(Gly) <=> AMP + Diphosphate + Glycyl-tRNA(Gly) (R03654, EC 6.1.1.14). Catalysed by glycyl-tRNA synthetase alpha chain: glyQ (R0382_000698); glycyl-tRNA synthetase beta chain: glyS (R0382_000696).
L-Histidine => L-Histidyl-tRNA(His). ATP + L-Histidine + tRNA(His) <=> AMP + Diphosphate + L-Histidyl-tRNA(His) (R03655, EC 6.1.1.21). Catalysed by histidyl-tRNA synthetase: hisS (R0382_003338).
L-Isoleucine => L-Isoleucyl-tRNA(Ile). ATP + L-Isoleucine + tRNA(Ile) <=> AMP + Diphosphate + L-Isoleucyl-tRNA(Ile) (R03656, EC 6.1.1.5). Catalysed by isoleucyl-tRNA synthetase: ileS (R0382_002956).
L-Leucine => L-Leucyl-tRNA. ATP + L-Leucine + tRNA(Leu) <=> AMP + Diphosphate + L-Leucyl-tRNA (R03657, EC 6.1.1.4). Catalysed by leucyl-tRNA synthetase: leuS (R0382_001488).
L-Lysine => L-Lysyl-tRNA. ATP + L-Lysine + tRNA(Lys) <=> AMP + Diphosphate + L-Lysyl-tRNA (R03658, EC 6.1.1.6). Catalysed by lysyl-tRNA synthetase, class II: lysS (R0382_002973).
L-Methionine => L-Methionyl-tRNA. ATP + L-Methionine + tRNA(Met) <=> AMP + Diphosphate + L-Methionyl-tRNA (R03659, EC 6.1.1.10). Catalysed by methionyl-tRNA synthetase: metG (R0382_002587).
L-Methionyl-tRNA + 10-Formyltetrahydrofolate <=> Tetrahydrofolate + N-Formylmethionyl-tRNA (R03940, EC 2.1.2.9). Catalysed by methionyl-tRNA formyltransferase: fmt (R0382_001602).
L-Phenylalanine => L-Phenylalanyl-tRNA(Phe). ATP + L-Phenylalanine + tRNA(Phe) <=> AMP + Diphosphate + L-Phenylalanyl-tRNA(Phe) (R03660, EC 6.1.1.20). Catalysed by phenylalanyl-tRNA synthetase alpha chain: pheS (R0382_000145); phenylalanyl-tRNA synthetase beta chain: pheT (R0382_000144).
L-Serine => L-Seryl-tRNA(Ser). ATP + L-Serine + tRNA(Ser) <=> AMP + Diphosphate + L-Seryl-tRNA(Ser) (R03662, EC 6.1.1.11). Catalysed by seryl-tRNA synthetase: serS (R0382_002559).
L-Threonine => L-Threonyl-tRNA(Thr). ATP + L-Threonine + tRNA(Thr) <=> AMP + Diphosphate + L-Threonyl-tRNA(Thr) (R03663, EC 6.1.1.3). Catalysed by threonyl-tRNA synthetase: thrS (R0382_000149).
L-Valine => L-Valyl-tRNA(Val). ATP + L-Valine + tRNA(Val) <=> AMP + Diphosphate + L-Valyl-tRNA(Val) (R03665, EC 6.1.1.9). Catalysed by valyl-tRNA synthetase: R0382_000596.
L-Aspartate => L-Aspartyl-tRNA(Asp). tRNA(Asp) + L-Aspartate + ATP <=> L-Aspartyl-tRNA(Asp) + Diphosphate + AMP (R05577, EC 6.1.1.12). Catalysed by aspartyl-tRNA synthetase: aspS (R0382_000202).
L-Glutamate => L-Glutamyl-tRNA(Glu). tRNA(Glu) + L-Glutamate + ATP <=> L-Glutamyl-tRNA(Glu) + Diphosphate + AMP (R05578, EC 6.1.1.17). Catalysed by glutamyl-tRNA synthetase: gltX (R0382_002111).
L-Serine => L-Seryl-tRNA(Sec). ATP + L-Serine + tRNA(Sec) <=> AMP + Diphosphate + L-Seryl-tRNA(Sec) (R08218, EC 6.1.1.11). Catalysed by seryl-tRNA synthetase: serS.

## Other genes on the map
R0382_000239: tRNA-Glu [K14224]
R0382_002843: tRNA-Ile [K14227]
